Glycolysis in Longilinea arvoryzae

Class: Carbohydrate degradation. Proteins placed by automatic annotation (unreviewed entries).

Sub-pathway: D-glyceraldehyde 3-phosphate and glycerone phosphate from D-glucose
Step 2 of 4: glucose-6-phosphate isomerase (EC 5.3.1.9). Genes: LARV_00901 (A0A0S7B7Q2), tal (LARV_02748, A0A0S7BKW3)
  alpha-D-glucose 6-phosphate = beta-D-fructose 6-phosphate [RHEA:11816]
Step 3 of 4: 6-phosphofructokinase (EC 2.7.1.11). Genes: pfkA (LARV_01584, A0A0S7BFS1), pfkA (LARV_02635, A0A0S7BMC1), pfkA (LARV_03419, A0A0S7BNM1)
  beta-D-fructose 6-phosphate + ATP = beta-D-fructose 1,6-bisphosphate + ADP + H(+) [RHEA:16109]

Sub-pathway: D-glyceraldehyde 3-phosphate from glycerone phosphate
Step 1 of 1: triose-phosphate isomerase (EC 5.3.1.1). Genes: tpiA (LARV_02111, A0A0S7BA41)
  D-glyceraldehyde 3-phosphate = dihydroxyacetone phosphate [RHEA:18585]

Sub-pathway: pyruvate from D-glyceraldehyde 3-phosphate
Step 2 of 5: phosphoglycerate kinase (EC 2.7.2.3). Genes: pgk (LARV_02008, A0A0S7BJ89)
  (2R)-3-phosphoglycerate + ATP = (2R)-3-phospho-glyceroyl phosphate + ADP [RHEA:14801]
Step 3 of 5: phosphoglycerate mutase (2,3-diphosphoglycerate-dependent) (EC 5.4.2.11); phosphoglycerate mutase (2,3-diphosphoglycerate-independent) (EC 5.4.2.12). Genes: gpmA (LARV_02872, A0A0S7BJ02)
  (2R)-2-phosphoglycerate = (2R)-3-phosphoglycerate [RHEA:15901]
Step 4 of 5: phosphopyruvate hydratase (EC 4.2.1.11). Genes: eno (LARV_02132, A0A0S7B9Z1)
  (2R)-2-phosphoglycerate = phosphoenolpyruvate + H2O [RHEA:10164]
Step 5 of 5: pyruvate kinase (EC 2.7.1.40). Genes: LARV_02241 (A0A0S7BAD8), LARV_02353 (A0A0S7BHL8)
  pyruvate + ATP = phosphoenolpyruvate + ADP + H(+) [RHEA:18157]

Not placed at a step:
Other members. Genes: LARV_02405 (A0A0S7BJY3), LARV_02839 (A0A0S7BKB5)
